Gap junction - Opisthocomus hoazin (hoatzin)
KEGG pathway oha04540
Organism: Opisthocomus hoazin (hoatzin) (Eukaryotes > Animals > Birds > other Neoaves)
Projected from a reference pathway through KEGG orthologs, so not all of it need apply to this organism.
Class: Cellular Processes > Cellular community - eukaryotes

Gap junctions contain intercellular channels that allow direct communication between the cytosolic compartments of adjacent cells. Each gap junction channel is formed by docking of two 'hemichannels', each containing six connexins, contributed by each neighboring cell. These channels permit the direct transfer of small molecules including ions, amino acids, nucleotides, second messengers and other metabolites between adjacent cells. Gap junctional communication is essential for many physiological events, including embryonic development, electrical coupling, metabolic transport, apoptosis, and tissue homeostasis. Communication through Gap Junction is sensitive to a variety of stimuli, including changes in the level of intracellular Ca2+, pH, transjunctional applied voltage and phosphorylation/dephosphorylation processes. This figure represents the possible activation routes of different protein kinases involved in Cx43 and Cx36 phosphorylation.

Interactions and regulation (reference wiring, genes placed by orthology):
* LPAR1 is linked to 1-Acyl-sn-glycerol 3-phosphate (relation type not given).
* LPAR1 activates GNAI3/GNAI2/GNAI1.
* GJA1 binds GJA1.
* GJA1/GJD2 binds GJA1/GJD2.

Genes:
* GJA1 (104327032): gap junction alpha-1 protein [K07372]
* GJD2 (104338996): gap junction delta-2 protein [K07373]
* LPAR1 (104338359): lysophosphatidic acid receptor 1 isoform X1 [K04289]
* GNAI3 (104329381): guanine nucleotide-binding protein G(k) subunit alpha [K04630]
* GNAI2 (104331317): guanine nucleotide-binding protein G(i) subunit alpha-2 [K04630]
* GNAI1 (104337607): guanine nucleotide-binding protein G(i) subunit alpha-1 [K04630]
* PDGFA (104329111): platelet-derived growth factor subunit [K04359]
* PDGFB (104329862): platelet-derived growth factor subunit [K17386]
* PDGFC (104331666): platelet-derived growth factor [K05450]
